Organism: Providencia sneebia DSM 19967. Proteins placed by automatic annotation (unreviewed entries).

Member: aconitate hydratase (EC 4.2.1.3); 2-methylisocitrate dehydratase (EC 4.2.1.99). Genes: OO7_13079 (K8W5Q3)
  citrate = D-threo-isocitrate [RHEA:10336]
  (2S,3R)-3-hydroxybutane-1,2,3-tricarboxylate = 2-methyl-cis-aconitate + H2O [RHEA:17941]

Pathway: propanoate degradation (organic acid metabolism) in Providencia sneebia DSM 19967.
